Biosynthesis of siderophore group nonribosomal peptides - Shigella sonnei Ss046
KEGG pathway ssn01053
Organism: Shigella sonnei Ss046 (Prokaryotes > Bacteria > Enterobacteria > Shigella)
The steps and any description are KEGG's general ones. This genome's genes are matched to them by orthology.
Class: Metabolism > Metabolism of terpenoids and polyketides

Reactions
Chorismate <=> Isochorismate (R01717, EC 5.4.4.2). Catalysed by isochorismate synthase: entC (SSON_0544); menaquinone-specific isochorismate synthase: menF (SSON_2326).
Isochorismate => (2S,3S)-2,3-Dihydro-2,3-dihydroxybenzoate. Isochorismate + H2O <=> (2S,3S)-2,3-Dihydro-2,3-dihydroxybenzoate + Pyruvate (R03037, EC 3.3.2.1). Catalysed by bifunctional isochorismate lyase / aryl carrier protein: entB (SSON_0546).
(2S,3S)-2,3-Dihydro-2,3-dihydroxybenzoate => 2,3-Dihydroxybenzoate. (2S,3S)-2,3-Dihydro-2,3-dihydroxybenzoate + NAD+ <=> 2,3-Dihydroxybenzoate + NADH + H+ (R01505, EC 1.3.1.28). Catalysed by 2,3-dihydro-2,3-dihydroxybenzoate dehydrogenase: entA (SSON_0547).
2,3-Dihydroxybenzoate => Enterochelin. 6 ATP + 3 2,3-Dihydroxybenzoate + 3 L-Serine <=> Enterochelin + 6 AMP + 6 Diphosphate (R07644, EC 6.3.2.14). Catalysed by bifunctional isochorismate lyase / aryl carrier protein: entB; enterobactin synthetase component D / holo-[acyl-carrier protein] synthase: entD (SSON_0533); 2,3-dihydroxybenzoate---[aryl-carrier protein] ligase: entE (SSON_0545); L-serine---[L-seryl-carrier protein] ligase: entF (SSON_0537).

Other genes on the map
ybdB (SSON_0548): conserved hypothetical protein [K24147]
